# Amylolactobacillus amylophilus DSM 20533 = JCM 1125

Carbohydrate-active enzymes of this genome, by CAZy family (locus or protein name [GenBank protein]).
Taxonomy ID: 1423721
Lineage: cellular organisms; Bacteria; Bacillati; Bacillota; Bacilli; Lactobacillales; Lactobacillaceae; Amylolactobacillus; Amylolactobacillus amylophilus
Glycoside Hydrolases (GH) in 15 proteins; GlycosylTransferases (GT) in 21 proteins; Carbohydrate Esterases (CE) in 2 proteins; Carbohydrate-Binding Modules (CBM) in 5 proteins

GH1 (2): LA20533_02775 (fragment) [APT18263.1]; LA20533_05230 (fragment) [APT19317.1]
GH8 (1): LA20533_01995 (fragment) [APT18125.1]
GH13 (2): LA20533_04405 [APT18551.1]; LA20533_04410 [APT18552.1]
GH13+CBM26+CBM26+CBM26 (1): LA20533_00425 [APT17877.1]
GH23 (1): LA20533_05575 [APT18759.1]
GH25 (1): LA20533_06280 [APT19329.1]
GH31+CBM32 (1): LA20533_03300 [APT18355.1]
GH65 (1): LA20533_04400 [APT18550.1]
GH73 (2): LA20533_06160 [APT18858.1]; LA20533_03020 [APT18303.1]
GH170 (1): LA20533_01350 (fragment) [APT18037.1]
GT2 (5): LA20533_07130 [APT19029.1]; LA20533_02950 [APT18292.1]; LA20533_02945 [APT18291.1]; LA20533_06105 [APT18849.1]; LA20533_07125 [APT19028.1]
GT4 (6): LA20533_01345 [APT18036.1]; LA20533_01340 [APT18035.1]; LA20533_07135 [APT19030.1]; LA20533_06100 [APT18848.1]; LA20533_07140 [APT19031.1]; LA20533_07110 [APT19025.1]
GT8+GT8 (1): LA20533_03905 [APT19306.1]
GT26 (1): LA20533_06095 [APT18847.1]
GT28 (1): LA20533_07515 [APT19102.1]
GT32 (1): LA20533_06110 [APT18850.1]
GT51 (3): LA20533_01580 [APT19275.1]; LA20533_01140 [APT19272.1]; LA20533_08125 [APT19214.1]
GT119 (2): LA20533_07665 [APT19130.1]; LA20533_07380 [APT19076.1]
GTnc (1): LA20533_07115 [APT19026.1]
CE4 (1): LA20533_02975 [APT19295.1]
CE9 (1): LA20533_03285 [APT18354.1]
CBM34+GH13 (1): LA20533_04415 [APT18553.1]
CBM41+CBM41+GH13 (1): LA20533_03345 [APT18363.1]
CBM50 (1): LA20533_07860 [APT19167.1]